Ligand: WNT10B
Organism: Ovis aries

Receptors in cell-cell communication lists:
FZD4: listed by ConnectomeDB2025; inferred from the human pair; PMID 27458145
FZD5: listed by ConnectomeDB2025; inferred from the human pair; PMID 11092808
FZD6: listed by ConnectomeDB2025; inferred from the human pair; PMID 24873871, 30594556, 33497493
FZD7: listed by ConnectomeDB2025; inferred from the human pair; PMID 29979633
LRP5: listed by ConnectomeDB2025; inferred from the human pair; PMID 25802278
LRP6: listed by ConnectomeDB2025; inferred from the human pair; PMID 20713706, 30594556